Atrazine degradation in Lactiplantibacillus argentoratensis DSM 16365
Subsystem of Lactobacillus plantarum subsp. argentoratensis DSM 16365 (Tjmoutinho/Lactobacillus), a genome-scale metabolic model of Lactiplantibacillus argentoratensis DSM 16365. It holds 4 reactions and 3 genes.
The model file names no subsystems; reactions are grouped by the subsystem or pathway that their identifiers have in BiGG, VMH, KEGG or MetaCyc, so a group may be only a fragment of its pathway.

reaction | equation | compartment | EC | gene rule | PMID
rxn04779 | H2O + H+ + Cyromazine ⇌ NH3 + N-Cyclopropylammeline | cytosol | 3.5.4.- | 1423831_._3_._peg_._633 | -
rxn04780 | H2O + H+ + N-Cyclopropylammeline ⇌ NH3 + N-Cyclopropylammelide | cytosol | 3.5.4.- | 1423831_._3_._peg_._633 | -
rxn04781 | H2O + H+ + N-Cyclopropylammelide ⇌ Cyanuric acid + Cyclopropylamine | cytosol | 3.5.4.- | 1423831_._3_._peg_._633 | -
biuret amidohydrolase | H2O + Biuret ⇌ NH3 + Allophanate | cytosol | 3.5.1.84 | 1423831_._3_._peg_._1419 or 1423831_._3_._peg_._612 | -